Pathway: Lysosome - Lytechinus pictus (painted urchin)
KEGG pathway lpic04142
Organism: Lytechinus pictus (painted urchin) (Eukaryotes > Animals > other Deuterostomes > Echinoderms)
Projected from a reference pathway through KEGG orthologs, so not all of it need apply to this organism.
Class: Cellular Processes > Transport and catabolism

Lysosomes are membrane-delimited organelles in animal cells serving as the cell's main digestive compartment to which all sorts of macromolecules are delivered for degradation. They contain more than 40 hydrolases in an acidic environment (pH of about 5). After synthesis in the ER, lysosomal enzymes are decorated with mannose-6-phosphate residues, which are recognized by mannose-6-phosphate receptors in the trans-Golgi network. They are packaged into clathrin-coated vesicles and are transported to late endosomes. Substances for digestion are acquired by the lysosomes via a series of processes including endocytosis, phagocytosis, and autophagy.

## Genes
* 129256776: clathrin light chain A-like [K04644]
* 129283896: clathrin light chain A-like [K04644]
* 129254373: LOW QUALITY PROTEIN: clathrin heavy chain 1-like [K04646]
* 129267552: AP-2 complex subunit alpha-2-like [K11824]
* 129254616: AP-1 complex subunit beta-1-like [K11825]
* 129276382: AP-2 complex subunit mu [K11826]
* 129265060: AP-2 complex subunit sigma [K11827]
* 129270684: AP-3 complex subunit delta-1-like isoform X1 [K12396]
* 129260992: LOW QUALITY PROTEIN: AP-3 complex subunit beta-2-like [K12397]
* 129277858: AP-3 complex subunit mu-2-like [K12398]
* 129257122: AP-3 complex subunit sigma-1-like [K12399]
* 129274281: biogenesis of lysosome-related organelles complex 1 subunit 1-like [K20185]
* 129274716: biogenesis of lysosome-related organelles complex 1 subunit 1-like [K20185]
* 129281196: biogenesis of lysosome-related organelles complex 1 subunit 2-like [K16750]
* 129258420: biogenesis of lysosome-related organelles complex 1 subunit 3-like [K20186]
* 129258421: biogenesis of lysosome-related organelles complex 1 subunit 3-like [K20186]
* 129261149: biogenesis of lysosome-related organelles complex 1 subunit 5-like [K20187]
* 129256430: biogenesis of lysosome-related organelles complex 1 subunit 6-like [K20188]
* 129277618: SNARE-associated protein Snapin-like [K20002]
* 129277984: SNARE-associated protein Snapin-like [K20002]
* 129270816: dysbindin-like [K20189]
* 129254989: synaptosomal-associated protein 29-like [K08509]
* 129255784: syntaxin-17-like [K08491]
* 129256914: formylglycine-generating enzyme-like [K13444; EC 1.8.3.7]
* 129264108: lysosomal enzyme trafficking factor-like [K26747]
* 129269225: N-acetylglucosamine-1-phosphotransferase subunit gamma-like isoform X1 [K10087]
* 129269231: N-acetylglucosamine-1-phosphotransferase subunit gamma-like isoform X1 [K10087]
* 129253851: N-acetylglucosamine-1-phosphodiester alpha-N-acetylglucosaminidase-like [K01125; EC 3.1.4.45]
* 129259670: cation-independent mannose-6-phosphate receptor-like [K06564]
* 129274788: cation-dependent mannose-6-phosphate receptor-like [K10089]
* 129274868: cation-dependent mannose-6-phosphate receptor-like [K10089]
* 129276736: cation-dependent mannose-6-phosphate receptor-like isoform X1 [K10089]
* 129276738: cation-dependent mannose-6-phosphate receptor-like [K10089]
* 129257963: sortilin-like [K12388]
* 129259921: lysosome membrane protein 2-like [K12384]
* 129260425: lysosome membrane protein 2-like [K12384]
* 129270922: AP-1 complex subunit mu-1 isoform X1 [K12393]
* 129278595: AP-1 complex subunit sigma-2-like [K12394]
* 129279591: AP-1 complex subunit sigma-2-like [K12394]
* 129257923: AP-4 complex subunit epsilon-1-like [K12400]
* 129259561: AP-4 complex subunit beta-1-like [K12401]
* 129265053: AP-4 complex subunit mu-1-like [K12402]
* 129269664: ADP-ribosylation factor-binding protein GGA2-like [K12404]
* 129255480: AP-5 complex subunit beta-1-like [K19022]
* 129264837: AP-5 complex subunit mu-1-like [K19023]
* 129273454: AP-5 complex subunit sigma-1-like [K19024]
* 129269013: AP-5 complex subunit zeta-1-like [K19025]
* 129269657: AP-5 complex subunit zeta-1-like [K19025]
* 129262431: spatacsin-like [K19026]
* 129265385: zinc finger FYVE domain-containing protein 26-like [K19027]
* 129268151: battenin-like [K12389]
* 129268153: battenin-like [K12389]
* 129270517: battenin-like [K12389]
* 129270518: battenin-like [K12389]
* 129254963: vacuolar protein sorting-associated protein 29 [K18467]
* 129254282: vacuolar protein sorting-associated protein 35-like [K18468]
* 129280231: vacuolar protein sorting-associated protein 35-like [K18468]
* 129263109: vacuolar protein sorting-associated protein 26B-like [K18466]
* 129263110: vacuolar protein sorting-associated protein 26B-like [K18466]
* 129256964: ras-related protein Rab-7a-like [K07897; EC 3.6.5.2]
* 129276665: uncharacterized protein LOC129276665 isoform X1 [K23282]
* 129266190: V-type proton ATPase catalytic subunit A [K02145; EC 7.1.2.2]
* 129266195: LOW QUALITY PROTEIN: V-type proton ATPase catalytic subunit A-like [K02145; EC 7.1.2.2]
* 129273650: V-type proton ATPase subunit B [K02147]
* 129263778: V-type proton ATPase subunit C-like [K02148]
* 129265119: V-type proton ATPase subunit D-like [K02149]
* 129282482: V-type proton ATPase subunit E-like [K02150]
* 129256872: V-type proton ATPase subunit F-like [K02151]
* 129277614: V-type proton ATPase subunit G-like [K02152]
* 129277975: V-type proton ATPase subunit G-like [K02152]
* 129261010: V-type proton ATPase subunit H-like [K02144]
* 129261047: LOW QUALITY PROTEIN: V-type proton ATPase subunit H-like [K02144]
* 129256824: V-type proton ATPase 116 kDa subunit a 1-like [K02154]
* 129277681: LOW QUALITY PROTEIN: V-type proton ATPase 116 kDa subunit a 1-like [K02154]
* 129277702: V-type proton ATPase 116 kDa subunit a 1-like [K02154]
* 129277703: V-type proton ATPase 116 kDa subunit a 1-like [K02154]
* 129271208: V-type proton ATPase 21 kDa proteolipid subunit c''-like [K03661]
* 129260932: V-type proton ATPase 16 kDa proteolipid subunit c-like [K02155]
* 129272848: V-type proton ATPase subunit e 2-like [K02153]
* 129256765: V-type proton ATPase subunit S1-like [K03662]
* 129262557: dmX-like protein 1 isoform X1 [K24155]
* 129282609: protein rogdi homolog [K24628]
* 129257694: WD repeat-containing protein 7-like isoform X1 [K24738]
* 129256934: nuclear receptor coactivator 7-like [K25442]
* 129278676: lysosome-associated membrane glycoprotein 1-like [K06528]
* 129278514: lysosome-associated membrane glycoprotein 2-like [K06562]
* 129278746: uncharacterized protein LOC129278746 [K06562]
* 129264320: lysosome-associated membrane glycoprotein 5-like isoform X1 [K28774]
* 129257103: CD63 antigen-like isoform X1 [K06497]
* 129257379: CD63 antigen-like [K06497]
* 129257876: 23 kDa integral membrane protein-like [K06497]
* 129258416: 23 kDa integral membrane protein-like [K06497]
* 129258978: CD151 antigen-like [K06497]
* 129268404: CD63 antigen-like [K06497]
* 129268406: CD63 antigen-like [K06497]
* 129281925: vesicle-associated membrane protein 7-like [K08515]
* 129283936: vesicle-associated membrane protein 7-like isoform X1 [K08515]
* 129257295: ADP-ribosylation factor-like protein 8B-A [K07955]
* 129260974: vacuolar protein sorting-associated protein 11 homolog isoform X1 [K20179]
* 129255473: vacuolar protein sorting-associated protein 16 homolog [K20180]
* 129254666: vacuolar protein sorting-associated protein 18 homolog [K20181]
* 129254686: vacuolar protein sorting-associated protein 33A-like [K20182]
* 129254688: vacuolar protein sorting-associated protein 33A-like [K20182]
* 129264796: vam6/Vps39-like protein isoform X1 [K20183]
* 129275116: LOW QUALITY PROTEIN: vacuolar protein sorting-associated protein 41 homolog [K20184]
* 129262507: kxDL motif-containing protein 1-like [K20818]
* 129282365: BLOC-1-related complex subunit 5-like [K20819]
* 129283215: BLOC-1-related complex subunit 5-like [K20819]
* 129272373: BLOC-1-related complex subunit 7-like [K20821]
* 129273104: BLOC-1-related complex subunit 7-like [K20821]
* 129262569: BLOC-1-related complex subunit 8-like isoform X1 [K20822]
* 129262570: BLOC-1-related complex subunit 8-like isoform X1 [K20822]
* 129276760: serine/threonine-protein kinase mTOR-like [K07203; EC 2.7.11.1]
* 129269165: regulatory-associated protein of mTOR-like isoform X1 [K07204]
* 129280772: DEP domain-containing mTOR-interacting protein-like [K20402]
* 129269465: LOW QUALITY PROTEIN: target of rapamycin complex subunit lst8-like [K08266]
* 129270477: target of rapamycin complex subunit lst8-like [K08266]
* 129269177: telomere length regulation protein TEL2 homolog [K11137]
* 129269903: telomere length regulation protein TEL2 homolog [K11137]
* 129276371: TELO2-interacting protein 1 homolog [K20403]
* 129276373: TELO2-interacting protein 1 homolog [K20403]
* 129278526: ras-related GTP-binding protein A-like [K16185]
* 129278700: ras-related GTP-binding protein A-like [K16185]
* 129261599: ras-related GTP-binding protein C-like isoform X1 [K16186]
* 129262012: ragulator complex protein LAMTOR1-like [K20397]
* 129269069: ragulator complex protein LAMTOR2-like [K20398]
* 129265965: ragulator complex protein LAMTOR3-like [K04370]
* 129257058: ragulator complex protein LAMTOR5-like [K16344]
* 129254522: MTOR-associated protein MEAK7-like [K27947]
* 129256955: transcription factor E3-like isoform X1 [K09105]
* 129270991: sodium-coupled neutral amino acid transporter 9 homolog isoform X1 [K14995]
* 129278686: sodium-coupled neutral amino acid transporter 9 homolog [K14995]
* 129275165: integral membrane protein GPR155-like [K28455]
* 129253566: toll-like receptor 3 [K05401]
* 129254128: toll-like receptor 3 [K05401]
* 129254341: slit homolog 2 protein-like [K05401]
* 129258491: slit homolog 1 protein-like [K05401]
* 129258655: slit homolog 3 protein-like [K05401]
* 129258683: toll-like receptor 3 [K05401]
* 129259963: toll-like receptor 4 [K05401]
* 129260900: insulin-like growth factor-binding protein complex acid labile subunit [K05401]
* 129261445: slit homolog 3 protein-like [K05401]
* 129262911: LOW QUALITY PROTEIN: insulin-like growth factor-binding protein complex acid labile subunit [K05401]
* 129262913: LOW QUALITY PROTEIN: toll-like receptor 3 [K05401]
* 129265614: LOW QUALITY PROTEIN: insulin-like growth factor-binding protein complex acid labile subunit [K05401]
* 129269107: toll-like receptor 3 isoform X1 [K05401]
* 129271692: toll-like receptor 3 [K05401]
* 129272571: toll-like receptor 3 [K05401]
* 129272606: toll-like receptor 3 [K05401]
* 129272612: toll-like receptor 3 [K05401]
* 129273046: toll-like receptor 3 [K05401]
* 129274214: protein slit-like [K05401]
* 129276716: slit homolog 3 protein-like [K05401]
* 129282808: protein slit-like [K05401]
* 129282819: toll-like receptor 3 [K05401]
* 129283094: insulin-like growth factor-binding protein complex acid labile subunit [K05401]
* 129258902: polyphosphoinositide phosphatase-like [K22913; EC 3.1.3.-]
* 129258904: polyphosphoinositide phosphatase-like [K22913; EC 3.1.3.-]
* 129273330: ectonucleoside triphosphate diphosphohydrolase 4-like isoform X1 [K12305; EC 3.6.1.6]
* 129276578: heparan-alpha-glucosaminide N-acetyltransferase-like [K10532; EC 2.3.1.78]
* 129281973: heparan-alpha-glucosaminide N-acetyltransferase-like [K10532; EC 2.3.1.78]
* 129282019: heparan-alpha-glucosaminide N-acetyltransferase-like [K10532; EC 2.3.1.78]
* 129270984: mucolipin-3-like isoform X1 [K04994]
* 129281055: lysosomal-associated transmembrane protein 4A-like [K12387]
* 129281063: lysosomal-associated transmembrane protein 4A-like [K12387]
* 129257203: natural resistance-associated macrophage protein 1-like [K21398]
* 129275031: natural resistance-associated macrophage protein 2-like isoform X1 [K21398]
* 129275033: natural resistance-associated macrophage protein 2-like isoform X1 [K21398]
* 129276046: major facilitator superfamily domain-containing protein 8-like [K12307]
* 129276773: uncharacterized protein LOC129276773 [K12307]
* 129269298: H(+)/Cl(-) exchange transporter 7-like [K05016]
* 129254975: two pore channel protein 1-like [K16896]
* 129282892: two pore channel protein 2-like [K14077]
* 129283050: two pore channel protein 2-like [K14077]
* 129281552: endosomal/lysosomal proton channel TMEM175-like [K24915]
* 129254481: NPC1-like intracellular cholesterol transporter 1 [K12385]
* 129257326: NPC intracellular cholesterol transporter 1-like [K12385]
* 129264348: NPC intracellular cholesterol transporter 2-like [K13443]
* 129277327: LOW QUALITY PROTEIN: ATP-binding cassette sub-family A member 2-like [K05642]
* 129269316: cholesterol transporter ABCA5-like isoform X1 [K05648]
* 129270346: cholesterol transporter ABCA5-like [K05648]
* 129255853: intermembrane lipid transfer protein VPS13A-like [K19525]
* 129254790: oxysterol-binding protein 1-like [K20456]
* 129266913: oxysterol-binding protein-related protein 2-like [K20174]
* 129264830: equilibrative nucleoside transporter 1-like [K15014]
* 129265300: equilibrative nucleoside transporter 1-like [K15014]
* 129260858: uncharacterized protein LOC129260858 isoform X1 [K14209]
* 129262008: proton-coupled amino acid transporter 1-like [K14209]
* 129256424: solute carrier family 15 member 4-like [K14638]
* 129275632: solute carrier family 15 member 3-like [K14638]
* 129282015: solute carrier family 15 member 4-like [K14638]
* 129282299: solute carrier family 15 member 4-like [K14638]
* 129271245: cystinosin-like [K12386]
* 129271707: cystinosin-like [K12386]
* 129255145: sialin-like [K12301]
* 129256545: sialin-like [K12301]
* 129259005: sialin-like [K12301]
* 129259174: sialin-like [K12301]
* 129259175: sialin-like [K12301]
* 129261805: sialin-like [K12301]
* 129262797: sialin-like [K12301]
* 129264697: sialin-like [K12301]
* 129265637: putative inorganic phosphate cotransporter [K12301]
* 129265955: sialin-like [K12301]
* 129273613: LOW QUALITY PROTEIN: sialin-like [K12301]
* 129276298: sialin-like [K12301]
* 129276690: putative inorganic phosphate cotransporter [K12301]
* 129277927: sialin-like [K12301]
* 129277929: sialin-like [K12301]
* 129255609: ABC-type oligopeptide transporter ABCB9-like [K05656]
* 129267225: ABC-type oligopeptide transporter ABCB9-like [K05656]
* 129278024: ABC-type oligopeptide transporter ABCB9-like [K05656]
* 129278043: ABC-type oligopeptide transporter ABCB9-like [K05656]
* 129253824: lysosomal protective protein-like [K13289; EC 3.4.16.5]
* 129253985: lysosomal protective protein-like [K13289; EC 3.4.16.5]
* 129254278: lysosomal protective protein-like [K13289; EC 3.4.16.5]
* 129270709: lysosomal protective protein-like [K13289; EC 3.4.16.5]
* 129280110: lysosomal protective protein-like [K13289; EC 3.4.16.5]
* 129263169: cathepsin B-like [K01363; EC 3.4.22.1]
* 129257294: dipeptidyl peptidase 1-like isoform X1 [K01275; EC 3.4.14.1]
* 129267619: dipeptidyl peptidase 1-like [K01275; EC 3.4.14.1]
* 129267675: dipeptidyl peptidase 1-like [K01275; EC 3.4.14.1]
* 129254770: cathepsin D-like [K01379; EC 3.4.23.5]
* 129264503: cathepsin L-like [K01373; EC 3.4.22.41]
* 129264504: cathepsin L-like [K01373; EC 3.4.22.41]
* 129255518: procathepsin L-like [K01365; EC 3.4.22.15]
* 129256996: procathepsin L-like [K01365; EC 3.4.22.15]
* 129257074: procathepsin L-like [K01365; EC 3.4.22.15]
* 129276332: procathepsin L-like [K01365; EC 3.4.22.15]
* 129261083: cathepsin O-like [K01374; EC 3.4.22.42]
* 129254170: cathepsin Z-like [K08568; EC 3.4.18.1]
* 129256362: cathepsin Z-like [K08568; EC 3.4.18.1]
* 129278687: cathepsin Z-like [K08568; EC 3.4.18.1]
* 129278731: cathepsin Z-like [K08568; EC 3.4.18.1]
* 129264922: legumain-like [K01369; EC 3.4.22.34]
* 129274234: beta-galactosidase-like [K12309; EC 3.2.1.23]
* 129275196: LOW QUALITY PROTEIN: beta-galactosidase-like [K12309; EC 3.2.1.23]
* 129269080: lysosomal alpha-glucosidase-like [K12316; EC 3.2.1.20]
* 129270874: lysosomal alpha-glucosidase-like [K12316; EC 3.2.1.20]
* 129260305: lysosomal acid glucosylceramidase-like [K01201; EC 3.2.1.45]
* 129260977: lysosomal acid glucosylceramidase-like [K01201; EC 3.2.1.45]
* 129260978: lysosomal acid glucosylceramidase-like [K01201; EC 3.2.1.45]
* 129261578: lysosomal acid glucosylceramidase-like [K01201; EC 3.2.1.45]
* 129262261: lysosomal acid glucosylceramidase-like [K01201; EC 3.2.1.45]
* 129262262: lysosomal acid glucosylceramidase-like [K01201; EC 3.2.1.45]
* 129273561: LOW QUALITY PROTEIN: alpha-L-iduronidase-like [K01217; EC 3.2.1.76]
* 129273562: alpha-L-iduronidase-like [K01217; EC 3.2.1.76]
* 129260745: alpha-N-acetylgalactosaminidase-like [K01204; EC 3.2.1.49]
* 129260747: alpha-N-acetylgalactosaminidase-like isoform X1 [K01204; EC 3.2.1.49]
* 129255637: alpha-N-acetylglucosaminidase-like [K01205; EC 3.2.1.50]
* 129270755: alpha-N-acetylglucosaminidase-like [K01205; EC 3.2.1.50]
* 129273666: galactocerebrosidase-like isoform X1 [K01202; EC 3.2.1.46]
* 129257154: beta-glucuronidase-like [K01195; EC 3.2.1.31]
* 129268948: alpha-L-fucosidase-like isoform X1 [K01206; EC 3.2.1.51]
* 129268949: alpha-L-fucosidase-like [K01206; EC 3.2.1.51]
* 129269074: alpha-L-fucosidase-like [K01206; EC 3.2.1.51]
* 129269077: alpha-L-fucosidase-like [K01206; EC 3.2.1.51]
* 129269078: alpha-L-fucosidase-like [K01206; EC 3.2.1.51]
* 129262378: beta-hexosaminidase subunit alpha-like isoform X1 [K12373; EC 3.2.1.52]
* 129262383: LOW QUALITY PROTEIN: beta-hexosaminidase subunit alpha-like [K12373; EC 3.2.1.52]
* 129276746: beta-mannosidase-like [K01192; EC 3.2.1.25]
* 129281919: lysosomal alpha-mannosidase-like isoform X1 [K12311; EC 3.2.1.24]
* 129282062: lysosomal alpha-mannosidase-like [K12311; EC 3.2.1.24]
* 129278282: sialidase-1-like [K01186; EC 3.2.1.18]
* 129278561: sialidase-1-like [K01186; EC 3.2.1.18]
* 129279355: sialidase-1-like [K01186; EC 3.2.1.18]
* 129279611: sialidase-1-like [K01186; EC 3.2.1.18]
* 129279655: sialidase-1-like [K01186; EC 3.2.1.18]
* 129279692: sialidase-1-like [K01186; EC 3.2.1.18]
* 129258974: hyaluronidase-like [K01197; EC 3.2.1.35]
* 129276469: hyaluronidase-like [K01197; EC 3.2.1.35]
* 129254127: arylsulfatase A-like [K01134; EC 3.1.6.8]
* 129254715: arylsulfatase A-like [K01134; EC 3.1.6.8]
* 129257414: arylsulfatase A-like [K01134; EC 3.1.6.8]
* 129271238: arylsulfatase A-like [K01134; EC 3.1.6.8]
* 129258671: arylsulfatase B-like [K01135; EC 3.1.6.12]
* 129267602: arylsulfatase I-like [K01135; EC 3.1.6.12]
* 129267606: arylsulfatase I-like [K01135; EC 3.1.6.12]
* 129268168: arylsulfatase I-like [K01135; EC 3.1.6.12]
* 129268169: arylsulfatase I-like isoform X1 [K01135; EC 3.1.6.12]
* 129268245: arylsulfatase I-like [K01135; EC 3.1.6.12]
* 129271153: arylsulfatase B-like [K01135; EC 3.1.6.12]
* 129275851: arylsulfatase B-like [K01135; EC 3.1.6.12]
* 129276045: arylsulfatase B-like [K01135; EC 3.1.6.12]
* 129276048: arylsulfatase B-like [K01135; EC 3.1.6.12]
* 129276769: arylsulfatase B-like [K01135; EC 3.1.6.12]
* 129276770: arylsulfatase B-like [K01135; EC 3.1.6.12]
* 129276778: arylsulfatase B-like [K01135; EC 3.1.6.12]
* 129276779: arylsulfatase B-like [K01135; EC 3.1.6.12]
* 129281484: arylsulfatase B-like [K01135; EC 3.1.6.12]
* 129281982: arylsulfatase B-like [K01135; EC 3.1.6.12]
* 129254082: N-acetylgalactosamine-6-sulfatase-like isoform X1 [K01132; EC 3.1.6.4]
* 129257527: N-acetylglucosamine-6-sulfatase-like isoform X1 [K01137; EC 3.1.6.14]
* 129261086: iduronate 2-sulfatase-like isoform X1 [K01136; EC 3.1.6.13]
* 129261216: iduronate 2-sulfatase-like [K01136; EC 3.1.6.13]
* 129262001: iduronate 2-sulfatase-like [K01136; EC 3.1.6.13]
* 129269349: LOW QUALITY PROTEIN: N-sulphoglucosamine sulphohydrolase-like [K01565; EC 3.10.1.1]
* 129270562: N-sulphoglucosamine sulphohydrolase-like [K01565; EC 3.10.1.1]
* 129270565: N-sulphoglucosamine sulphohydrolase-like [K01565; EC 3.10.1.1]
* 129281256: gastric triacylglycerol lipase-like [K01052; EC 3.1.1.13]
* 129283161: gastric triacylglycerol lipase-like [K01052; EC 3.1.1.13]
* 129282518: phospholipase A2 group XV-like [K06129; EC 3.1.1.5]
* 129282418: prostatic acid phosphatase-like isoform X1 [K14410; EC 3.1.3.2]
* 129283124: lysosomal acid phosphatase-like [K14410; EC 3.1.3.2]
* 129253907: tartrate-resistant acid phosphatase type 5-like [K14379; EC 3.1.3.2]
* 129270251: tartrate-resistant acid phosphatase type 5-like [K14379; EC 3.1.3.2]
* 129271318: tartrate-resistant acid phosphatase type 5-like [K14379; EC 3.1.3.2]
* 129271319: tartrate-resistant acid phosphatase type 5-like [K14379; EC 3.1.3.2]
* 129256290: LOW QUALITY PROTEIN: sphingomyelin phosphodiesterase-like [K12350; EC 3.1.4.12]
* 129260098: acid ceramidase-like [K12348; EC 3.5.1.23]
* 129262054: acid ceramidase-like [K12348; EC 3.5.1.23]
* 129260176: N(4)-(Beta-N-acetylglucosaminyl)-L-asparaginase- like [K01444; EC 3.5.1.26]
* 129261362: N(4)-(Beta-N-acetylglucosaminyl)-L-asparaginase- like [K01444; EC 3.5.1.26]
* 129282117: prosaposin-like [K12382]
* 129261073: ganglioside GM2 activator-like [K12383]
* 129282407: uncharacterized protein LOC129282407 [K12383]
* 129278040: lysosomal thioesterase PPT2-A-like [K01074; EC 3.1.2.22]
* 129278041: lysosomal thioesterase PPT2-A-like [K01074; EC 3.1.2.22]
* 129280970: palmitoyl-protein thioesterase 1-like [K01074; EC 3.1.2.22]
* 129280971: palmitoyl-protein thioesterase 1-like [K01074; EC 3.1.2.22]
* 129262936: di-N-acetylchitobiase-like [K12310; EC 3.2.1.-]
* 129263023: di-N-acetylchitobiase-like [K12310; EC 3.2.1.-]
* 129263321: di-N-acetylchitobiase-like [K12310; EC 3.2.1.-]
* 129263346: di-N-acetylchitobiase-like [K12310; EC 3.2.1.-]
* 129263783: LOW QUALITY PROTEIN: di-N-acetylchitobiase-like [K12310; EC 3.2.1.-]
